Pyridoxine 5'-phosphate biosynthesis in Nocardia farcinica IFM 10152

Class: Cofactor biosynthesis. Proteins placed by automatic annotation (unreviewed entries).

Sub-pathway: pyridoxine 5'-phosphate from D-erythrose 4-phosphate
Step 3 of 5: phosphoserine transaminase (EC 2.6.1.52). Genes: serC (NFA_6550, Q5Z241)
  4-(phosphooxy)-L-threonine + 2-oxoglutarate = (R)-3-hydroxy-2-oxo-4-phosphooxybutanoate + L-glutamate [RHEA:16573]
  O-phospho-L-serine + 2-oxoglutarate = 3-phosphooxypyruvate + L-glutamate [RHEA:14329]
